Organism: Flavobacterium sangjuense. Proteins placed by automatic annotation (unreviewed entries).

Sub-pathway: pyridoxal 5'-phosphate from pyridoxine 5'-phosphate
Step 1 of 1: pyridoxal 5'-phosphate synthase (EC 1.4.3.5). Genes: pdxH (GS03_02215, A0A4P7PVI6)
  pyridoxine 5'-phosphate + O2 = pyridoxal 5'-phosphate + H2O2 [RHEA:15149]
  pyridoxamine 5'-phosphate + O2 + H2O = pyridoxal 5'-phosphate + H2O2 + NH4(+) [RHEA:15817]

Pathway: pyridoxal 5'-phosphate salvage (cofactor metabolism) in Flavobacterium sangjuense.
